Coenzyme A biosynthesis in Magnetospirillum gryphiswaldense MSR-1

Class: Cofactor biosynthesis. Proteins placed by automatic annotation (unreviewed entries).

Sub-pathway: CoA from (R)-pantothenate
Step 1 of 5: pantothenate kinase (EC 2.7.1.33). Genes: coaX (MGMSRv2__1312, V6EZE4)
  (R)-pantothenate + ATP = (R)-4'-phosphopantothenate + ADP + H(+) [RHEA:16373]
Step 3 of 5: phosphopantothenoylcysteine decarboxylase (EC 4.1.1.36); phosphopantothenate--cysteine ligase (CTP) (EC 6.3.2.5). Genes: dfp (MGMSRv2__2890, V6F3J1)
  N-[(R)-4-phosphopantothenoyl]-L-cysteine + H(+) = (R)-4'-phosphopantetheine + CO2 [RHEA:16793]
  (R)-4'-phosphopantothenate + L-cysteine + CTP = N-[(R)-4-phosphopantothenoyl]-L-cysteine + CMP + diphosphate + H(+) [RHEA:19397]
Step 4 of 5: pantetheine-phosphate adenylyltransferase (EC 2.7.7.3). Genes: kdtB (MGMSRv2__1003, V6F146)
  (R)-4'-phosphopantetheine + ATP + H(+) = 3'-dephospho-CoA + diphosphate [RHEA:19801]
Step 5 of 5: dephospho-CoA kinase (EC 2.7.1.24). Genes: coaE (MGMSRv2__3309, V6F4Z2)
  3'-dephospho-CoA + ATP = ADP + CoA + H(+) [RHEA:18245]
